Erythritol degradation in Bradyrhizobium cytisi

Class: Carbohydrate metabolism. Proteins placed by automatic annotation (unreviewed entries).

Member: L-erythrulose-1-phosphate isomerase (EC 5.3.1.33). Genes: tpiA (FXB38_25675, A0A5S4WDM7)
  L-erythrulose 1-phosphate = D-erythrulose 4-phosphate [RHEA:49588]
